Glucosinolate biosynthesis - Monoraphidium neglectum
KEGG pathway mng00966
Organism: Monoraphidium neglectum (Eukaryotes > Plants > Green algae > Chlorophyceae)
Derived from the reference map by orthology, which does not show that the pathway is active here.
Class: Metabolism > Biosynthesis of other secondary metabolites

Reactions
L-Leucine <=> 4-Methyl-2-oxopentanoate. L-Leucine + 2-Oxoglutarate <=> 4-Methyl-2-oxopentanoate + L-Glutamate (R01090, EC 2.6.1.42). Catalysed by branched-chain amino acid aminotransferase: MNEG_14696.
L-Valine <=> 3-Methyl-2-oxobutanoic acid. L-Valine + 2-Oxoglutarate <=> 3-Methyl-2-oxobutanoic acid + L-Glutamate (R01214, EC 2.6.1.42). Catalysed by branched-chain amino acid aminotransferase: MNEG_14696.
L-Isoleucine <=> (S)-3-Methyl-2-oxopentanoic acid. L-Isoleucine + 2-Oxoglutarate <=> (S)-3-Methyl-2-oxopentanoic acid + L-Glutamate (R02199, EC 2.6.1.42). Catalysed by branched-chain amino acid aminotransferase: MNEG_14696.
2-(2'-Methylthio)ethylmalic acid <=> 3-(2'-Methylthio)ethylmalic acid (R08620, EC 4.2.1.170). Catalysed by 3-isopropylmalate/(R)-2-methylmalate dehydratase large subunit: MNEG_14232.
2-Oxo-5-methylthiopentanoic acid <=> Homomethionine. 2-Oxo-5-methylthiopentanoic acid + L-Amino acid <=> Homomethionine + 2-Oxo acid (R08622, EC 2.6.1.-). Catalysed by branched-chain amino acid aminotransferase: MNEG_14696.
2-(3'-Methylthio)propylmalic acid <=> 3-(3'-Methylthio)propylmalic acid (R08624, EC 4.2.1.170). Catalysed by 3-isopropylmalate/(R)-2-methylmalate dehydratase large subunit: MNEG_14232.
2-Oxo-6-methylthiohexanoic acid <=> Dihomomethionine. 2-Oxo-6-methylthiohexanoic acid + L-Amino acid <=> Dihomomethionine + 2-Oxo acid (R08626, EC 2.6.1.-). Catalysed by branched-chain amino acid aminotransferase: MNEG_14696.
2-(4'-Methylthio)butylmalic acid <=> 3-(4'-Methylthio)butylmalic acid (R08628, EC 4.2.1.170). Catalysed by 3-isopropylmalate/(R)-2-methylmalate dehydratase large subunit: MNEG_14232.
2-(5'-Methylthio)pentylmalic acid <=> 3-(5'-Methylthio)pentylmalic acid (R08634, EC 4.2.1.170). Catalysed by 3-isopropylmalate/(R)-2-methylmalate dehydratase large subunit: MNEG_14232.
2-(6'-Methylthio)hexylmalic acid <=> 3-(6'-Methylthio)hexylmalic acid (R08641, EC 4.2.1.170). Catalysed by 3-isopropylmalate/(R)-2-methylmalate dehydratase large subunit: MNEG_14232.
2-(7'-Methylthio)heptylmalic acid <=> 3-(7'-Methylthio)heptylmalic acid (R08645, EC 4.2.1.170). Catalysed by 3-isopropylmalate/(R)-2-methylmalate dehydratase large subunit: MNEG_14232.
